Organism: Mycobacterium asiaticum. Proteins placed by automatic annotation (unreviewed entries).

Sub-pathway: 4-amino-2-methyl-5-diphosphomethylpyrimidine from 5-amino-1-(5-phospho-D-ribosyl)imidazole
Step 2 of 3: hydroxymethylpyrimidine kinase (EC 2.7.1.49); phosphooxymethylpyrimidine kinase (EC 2.7.4.7). Genes: A5636_06580 (A0A1A3N118)
  4-amino-5-hydroxymethyl-2-methylpyrimidine + ATP = 4-amino-2-methyl-5-(phosphooxymethyl)pyrimidine + ADP + H(+) [RHEA:23096]
  4-amino-2-methyl-5-(phosphooxymethyl)pyrimidine + ATP = 4-amino-2-methyl-5-(diphosphooxymethyl)pyrimidine + ADP [RHEA:19893]

Sub-pathway: thiamine phosphate from 4-amino-2-methyl-5-diphosphomethylpyrimidine and 4-methyl-5-(2-phosphoethyl)-thiazole
Step 1 of 1: thiamine phosphate synthase (EC 2.5.1.3). Genes: thiE (A5636_06500, A0A1A3N105)
  2-(2-carboxy-4-methylthiazol-5-yl)ethyl phosphate + 4-amino-2-methyl-5-(diphosphooxymethyl)pyrimidine + 2 H(+) = thiamine phosphate + CO2 + diphosphate [RHEA:47848]
  2-[(2R,5Z)-2-carboxy-4-methylthiazol-5(2H)-ylidene]ethyl phosphate + 4-amino-2-methyl-5-(diphosphooxymethyl)pyrimidine + 2 H(+) = thiamine phosphate + CO2 + diphosphate [RHEA:47844]
  4-methyl-5-(2-phosphooxyethyl)-thiazole + 4-amino-2-methyl-5-(diphosphooxymethyl)pyrimidine + H(+) = thiamine phosphate + diphosphate [RHEA:22328]

Sub-pathway: thiamine diphosphate from thiamine phosphate
Step 1 of 1: thiamine-phosphate kinase (EC 2.7.4.16). Genes: thiL (A5636_19775, A0A1A3ND20)
  thiamine phosphate + ATP = thiamine diphosphate + ADP [RHEA:15913]

Not placed at a step:
Member: glycine oxidase (EC 1.4.3.19). Genes: A5636_06505 (A0A1A3MZS2)
  glycine + O2 + H2O = glyoxylate + H2O2 + NH4(+) [RHEA:11532]
Member: phosphomethylpyrimidine synthase (EC 4.1.99.17). Genes: thiC (A5636_06585, A0A1A3MZT7)
  5-amino-1-(5-phospho-beta-D-ribosyl)imidazole + S-adenosyl-L-methionine = 4-amino-2-methyl-5-(phosphooxymethyl)pyrimidine + CO + 5'-deoxyadenosine + formate + L-methionine + 3 H(+) [RHEA:24840]
Member: thiazole synthase (EC 2.8.1.10). Genes: thiG (A5636_06515, A0A1A3MYP8)
  [ThiS sulfur-carrier protein]-C-terminal-Gly-aminoethanethioate + 2-iminoacetate + 1-deoxy-D-xylulose 5-phosphate = [ThiS sulfur-carrier protein]-C-terminal Gly-Gly + 2-[(2R,5Z)-2-carboxy-4-methylthiazol-5(2H)-ylidene]ethyl phosphate + 2 H2O + H(+) [RHEA:26297]

Pathway: thiamine diphosphate biosynthesis (cofactor biosynthesis) in Mycobacterium asiaticum.
